# Exopolysaccharide biosynthesis - Desulfobacter hydrogenophilus
KEGG pathway dhg00543
Organism: Desulfobacter hydrogenophilus (Prokaryotes > Bacteria > Thermodesulfobacteriota > Desulfobacter)
Derived from the reference map by orthology, which does not show that the pathway is active here.
Only part of this genome's gene assignments is listed here.
Class: Metabolism > Glycan biosynthesis and metabolism

## Genes
* EYB58_13535: transferase [K00640; EC 2.3.1.30]
* EYB58_22380: serine acetyltransferase [K00640; EC 2.3.1.30]
* EYB58_02495: MBOAT family protein [K19294]
